A KEGG organism pathway
Organism: Citrobacter rodentium (Prokaryotes > Bacteria > Enterobacteria > Citrobacter)
The steps and any description are KEGG's general ones. This genome's genes are matched to them by orthology.

Reaction sequence 1:
1. D-Erythrose 4-phosphate <=> 4-Phospho-D-erythronate. D-Erythrose 4-phosphate + NAD+ + H2O <=> 4-Phospho-D-erythronate + NADH + H+ (R01825, EC 1.2.1.72). Catalysed by D-erythrose 4-phosphate dehydrogenase: epd (ROD_50661).
2. 4-Phospho-D-erythronate <=> 2-Oxo-3-hydroxy-4-phosphobutanoate. 4-Phospho-D-erythronate + NAD+ <=> 2-Oxo-3-hydroxy-4-phosphobutanoate + NADH + H+ (R04210, EC 1.1.1.290). Catalysed by erythronate-4-phosphate dehydrogenase: pdxB (ROD_27321).
3. 2-Oxo-3-hydroxy-4-phosphobutanoate <=> O-Phospho-4-hydroxy-L-threonine. O-Phospho-4-hydroxy-L-threonine + 2-Oxoglutarate <=> 2-Oxo-3-hydroxy-4-phosphobutanoate + L-Glutamate (R05085, EC 2.6.1.52). Catalysed by phosphoserine aminotransferase: serC (ROD_09761).
4. O-Phospho-4-hydroxy-L-threonine => 2-Amino-3-oxo-4-phosphonooxybutyrate. O-Phospho-4-hydroxy-L-threonine + NAD+ <=> 2-Amino-3-oxo-4-phosphonooxybutyrate + NADH + H+ (R05681, EC 1.1.1.262). Catalysed by 4-hydroxythreonine-4-phosphate dehydrogenase: pdxA (ROD_00591), ROD_03801.
5. 2-Amino-3-oxo-4-phosphonooxybutyrate => 3-Amino-2-oxopropyl phosphate. 2-Amino-3-oxo-4-phosphonooxybutyrate <=> 3-Amino-2-oxopropyl phosphate + CO2 (R07406, EC 1.1.1.262). Catalysed by 4-hydroxythreonine-4-phosphate dehydrogenase: pdxA, ROD_03801.
6. 3-Amino-2-oxopropyl phosphate => Pyridoxine phosphate. 3-Amino-2-oxopropyl phosphate + 1-Deoxy-D-xylulose 5-phosphate <=> Pyridoxine phosphate + Orthophosphate + 2 H2O (R05838, EC 2.6.99.2). Catalysed by pyridoxine 5-phosphate synthase: pdxJ (ROD_25101).
7. Pyridoxine phosphate => Pyridoxal phosphate. Pyridoxine phosphate + Oxygen <=> Hydrogen peroxide + Pyridoxal phosphate (R00278, EC 1.4.3.5). Catalysed by pyridoxamine 5'-phosphate oxidase: pdxH (ROD_14291).

Further reactions:
  O-Phospho-4-hydroxy-L-threonine => 4-Hydroxy-L-threonine. O-Phospho-4-hydroxy-L-threonine + H2O <=> 4-Hydroxy-L-threonine + Orthophosphate (R05086, EC 4.2.3.1). Catalysed by threonine synthase: thrC (ROD_00031).
  Pyridoxal => Pyridoxal phosphate. ATP + Pyridoxal <=> ADP + Pyridoxal phosphate (R00174, EC 2.7.1.35). Catalysed by pyridoxine kinase: pdxY (ROD_14311), pdxK (ROD_23771).
  Pyridoxal phosphate => Pyridoxal. Pyridoxal phosphate + H2O <=> Pyridoxal + Orthophosphate (R00173, EC 3.1.3.74). Catalysed by pyridoxal phosphatase: ROD_07621; sugar-phosphatase / pyridoxal phosphatase: ROD_39281.
  Pyridoxine <=> Pyridoxal. Pyridoxine + Oxygen <=> Pyridoxal + Hydrogen peroxide (R01711, EC 1.4.3.5). Catalysed by pyridoxamine 5'-phosphate oxidase: pdxH.
  Pyridoxine => Pyridoxine phosphate. ATP + Pyridoxine <=> ADP + Pyridoxine phosphate (R01909, EC 2.7.1.35). Catalysed by pyridoxine kinase: pdxY, pdxK.
  Pyridoxine phosphate => Pyridoxine. Pyridoxine + Orthophosphate <=> Pyridoxine phosphate + H2O (R01911, EC 3.1.3.74). Catalysed by sugar-phosphatase / pyridoxal phosphatase: ROD_39281.
  Pyridoxamine phosphate => Pyridoxal phosphate. Pyridoxamine phosphate + H2O + Oxygen <=> Pyridoxal phosphate + Ammonia + Hydrogen peroxide (R00277, EC 1.4.3.5). Catalysed by pyridoxamine 5'-phosphate oxidase: pdxH.
  Pyridoxamine <=> Pyridoxal. Pyridoxamine + H2O + Oxygen <=> Pyridoxal + Ammonia + Hydrogen peroxide (R01710, EC 1.4.3.5). Catalysed by pyridoxamine 5'-phosphate oxidase: pdxH.
  Pyridoxamine => Pyridoxamine phosphate. ATP + Pyridoxamine <=> ADP + Pyridoxamine phosphate (R02493, EC 2.7.1.35). Catalysed by pyridoxine kinase: pdxY, pdxK.

Compounds on the reference map, across all species:
Pyridoxal phosphate; L-Glutamine; D-Ribose 5-phosphate; D-Glyceraldehyde 3-phosphate; Succinate semialdehyde; Pyridoxal; Glycolaldehyde; D-Erythrose 4-phosphate; Pyridoxine; Pyridoxamine; Pyridoxine phosphate; Pyridoxamine phosphate; 4-Pyridoxate; 4-Pyridoxolactone; 2-(Acetamidomethylene)succinate; 3-Hydroxy-2-methylpyridine-5-carboxylate; 4-Phospho-D-erythronate; 2-(Hydroxymethyl)-4-oxobutanoate; 3-Hydroxy-2-methylpyridine-4,5-dicarboxylate; 2-(Hydroxymethyl)-3-(acetamidomethylene)succinate; 3-Hydroxy-4-hydroxymethyl-2-methylpyridine-5-carboxylate; 2-Methyl-3-hydroxy-5-formylpyridine-4-carboxylate; Isopyridoxal; 5-Pyridoxolactone; 2-Oxo-3-hydroxy-4-phosphobutanoate; O-Phospho-4-hydroxy-L-threonine; 4-Hydroxy-L-threonine; 2-Amino-3-oxo-4-phosphonooxybutyrate; 3-Amino-2-oxopropyl phosphate

The pathway described above: Vitamin B6 metabolism - Citrobacter rodentium
KEGG pathway cro00750
Class: Metabolism > Metabolism of cofactors and vitamins

Modules complete in this genome:
  Pyridoxal phosphate biosynthesis, erythrose-4P => pyridoxal-P (M00124)

Related pathways:
  Glycolysis / Gluconeogenesis; Pentose phosphate pathway; Glyoxylate and dicarboxylate metabolism; Butanoate metabolism; Thiamine metabolism
